Bacterial secretion system - Prevotella veroralis
KEGG pathway pvf03070
Organism: Prevotella veroralis (Prokaryotes > Bacteria > Bacteroidota > Prevotella)
Genes are placed on KEGG's reference pathway by orthology. The organism may not use every step.
Class: Environmental Information Processing > Membrane transport

Gram-negative bacteria secrete a wide range of proteins whose functions include biogenesis of organelles, such as pilli and flagella, nutrient acquisition, virulence, and efflux of drugs and other toxins. Six distinct secretion systems have been shown to mediate protein export through the inner and outer membranes of Gram-negative bacteria. These pathways are highly conserved throughout the Gram-negative bacterial species. In Gram-positive bacteria, secreted proteins are commonly translocated across the single membrane by the Sec pathway or the two-arginine (Tat) pathway.

Genes
  J5A55_07640: hypothetical protein [K03072]
  secDF (J5A55_00705): protein translocase subunit SecDF [K12257]
  secE (J5A55_06940): preprotein translocase subunit SecE [K03073]
  secG (J5A55_02320): preprotein translocase subunit SecG [K03075]
  secY (J5A55_06760): preprotein translocase subunit SecY [K03076]
  yajC (J5A55_01905): preprotein translocase subunit YajC [K03210]
  yidC (J5A55_09040): membrane protein insertase YidC [K03217]
  secA (J5A55_04155): preprotein translocase subunit SecA [K03070; EC 7.4.2.8]
  ftsY (J5A55_03640): signal recognition particle-docking protein FtsY [K03110]
  ffh (J5A55_02525): signal recognition particle protein [K03106; EC 3.6.5.4]
